Pentose phosphate pathway in Enterococcus faecium ERR2221310
Subsystem of AGORA2 Enterococcus faecium ERR2221310, a genome-scale metabolic model of Enterococcus faecium ERR2221310, version 2.01. It holds 26 reactions and 24 genes.

1. Deoxyribokinase (DRBK), EC 2.7.1.15
   ATP + 2-deoxy-D-ribose -> 2-deoxy-D-ribose 5-phosphate(2-) + ADP + proton  (cytosol)
   Genes: ERR2221310.contigs.RAST.CDS.1885

2. 2-Deoxy-D-ribose-5-phosphate acetaldehyde-lyase (DRPAr), EC 4.1.2.4
   2-deoxy-D-ribose 5-phosphate(2-) <-> Acetaldehyde + Glyceraldehyde 3-phosphate  (cytosol)
   Genes: ERR2221310.contigs.RAST.CDS.3098

3. 2-dehydro-3-deoxy-D-gluconate-6-phosphate (EDA_R), EC 4.1.2.14
   2-Dehydro-3-deoxy-D-gluconate 6-phosphate <-> Glyceraldehyde 3-phosphate + Pyruvate  (cytosol)
   Genes: (ERR2221310.contigs.RAST.CDS.2039 or ERR2221310.contigs.RAST.CDS.737) and (ERR2221310.contigs.RAST.CDS.737 or ERR2221310.contigs.RAST.CDS.2039)

4. Transaldolase (TALA), EC 2.2.1.2
   Glyceraldehyde 3-phosphate + Sedoheptulose 7-phosphate <-> D-Erythrose 4-phosphate + D-Fructose 6-phosphate  (cytosol)
   Genes: ERR2221310.contigs.RAST.CDS.2357

5. Sedoheptulose 1,7-bisphosphate D-glyceraldehyde-3-phosphate-lyase (FBA3), EC 4.1.2.13
   Sedoheptulose 1,7-bisphosphate <-> Dihydroxyacetone phosphate + D-Erythrose 4-phosphate  (cytosol)
   Genes: ERR2221310.contigs.RAST.CDS.2226 or ERR2221310.contigs.RAST.CDS.2484

6. Transketolase (TKT2), EC 2.2.1.1
   D-Erythrose 4-phosphate + D-xylulose 5-phosphate(2-) <-> D-Fructose 6-phosphate + Glyceraldehyde 3-phosphate  (cytosol)
   Genes: ERR2221310.contigs.RAST.CDS.500

7. Transketolase (TKT1), EC 2.2.1.1
   alpha-D-Ribose 5-phosphate + D-xylulose 5-phosphate(2-) <-> Glyceraldehyde 3-phosphate + Sedoheptulose 7-phosphate  (cytosol)
   Genes: ERR2221310.contigs.RAST.CDS.500

8. ATPSedoheptulose 7-phosphate 1-phosphotransferase (PFK_3), EC 2.7.1.11
   ATP + Sedoheptulose 7-phosphate -> ADP + proton + Sedoheptulose 1,7-bisphosphate  (cytosol)
   Genes: ERR2221310.contigs.RAST.CDS.1365

9. 2-Deoxy-D-Ribose 1-Phosphate 1, 5-Phosphomutase Ec:5.4.2.7 (r0570)
   2-Deoxy-D-ribose 1-phosphate <-> 2-deoxy-D-ribose 5-phosphate(2-)  (cytosol)
   Genes: ERR2221310.contigs.RAST.CDS.3092

10. beta-D-Glucose-6-phosphateNADP+ 1-oxoreductase (G6PBDH), EC 1.1.1.49
   beta-D-glucose 6-phosphate + Nicotinamide adenine dinucleotide phosphate <-> 6-phospho-D-glucono-1,5-lactone + proton + Nicotinamide adenine dinucleotide phosphate - reduced  (cytosol)
   Genes: ERR2221310.contigs.RAST.CDS.2143

11. 6-Phosphogluconolactonase (PGL), EC 3.1.1.31
   6-phospho-D-glucono-1,5-lactone + Water -> 6-Phospho-D-gluconate + proton  (cytosol)
   Genes: ERR2221310.contigs.RAST.CDS.1818

12. Phosphogluconate Dehydrogenase (GND), EC 1.1.1.351, 1.1.1.44
   6-Phospho-D-gluconate + Nicotinamide adenine dinucleotide phosphate -> Carbon dioxide + Nicotinamide adenine dinucleotide phosphate - reduced + D-ribulose 5-phosphate(2-)  (cytosol)
   Genes: ERR2221310.contigs.RAST.CDS.82 or ERR2221310.contigs.RAST.CDS.2344

13. Ribulose 5-Phosphate 3-Epimerase (RPE), EC 5.1.3.1
   D-ribulose 5-phosphate(2-) <-> D-xylulose 5-phosphate(2-)  (cytosol)
   Genes: ERR2221310.contigs.RAST.CDS.696

14. D-Xylulose 5-phosphate D-glyceraldehyde-3-phosphate-lyase (XU5PG3PL), EC 4.1.2.22
   hydrogenphosphate + D-xylulose 5-phosphate(2-) -> Acetyl phosphate + Glyceraldehyde 3-phosphate + Water  (cytosol)
   Genes: ERR2221310.contigs.RAST.CDS.1240 or ERR2221310.contigs.RAST.CDS.1241

15. Ribose-5-Phosphate Isomerase (RPI), EC 5.3.1.6
   alpha-D-Ribose 5-phosphate <-> D-ribulose 5-phosphate(2-)  (cytosol)
   Genes: ERR2221310.contigs.RAST.CDS.3086

16. phosphogluconate dehydrogenase, NAD-dependent (GND2)
   6-Phospho-D-gluconate + Nicotinamide adenine dinucleotide -> Carbon dioxide + Nicotinamide adenine dinucleotide - reduced + D-ribulose 5-phosphate(2-)  (cytosol)
   Genes: ERR2221310.contigs.RAST.CDS.82 or ERR2221310.contigs.RAST.CDS.2344

17. glucose 6-phosphate dehydrogenase (G6PDH2)
   D-Glucose 6-phosphate + Nicotinamide adenine dinucleotide phosphate -> 6-phospho-D-glucono-1,5-lactone + proton + Nicotinamide adenine dinucleotide phosphate - reduced  (cytosol)
   Genes: ERR2221310.contigs.RAST.CDS.2143

18. gluconokinase (GNK), EC 2.7.1.12
   ATP + D-gluconate -> 6-Phospho-D-gluconate + ADP + proton  (cytosol)
   Genes: ERR2221310.contigs.RAST.CDS.2567

19. beta-D-Glucose:NAD+ 1-oxoreductase (GNOX), EC 1.1.1.47
   beta D-glucose + Nicotinamide adenine dinucleotide <-> Gluconolactone + proton + Nicotinamide adenine dinucleotide - reduced  (cytosol)
   Genes: ERR2221310.contigs.RAST.CDS.1245

20. beta-D-Glucose:NADP+ 1-oxoreductase (GNOXy), EC 1.1.1.47
   beta D-glucose + Nicotinamide adenine dinucleotide phosphate <-> Gluconolactone + proton + Nicotinamide adenine dinucleotide phosphate - reduced  (cytosol)
   Genes: ERR2221310.contigs.RAST.CDS.1245

21. Phosphopentomutase (PPM), EC 5.4.2.-, 5.4.2.2, 5.4.2.7
   alpha-D-Ribose 1-phosphate <-> alpha-D-Ribose 5-phosphate  (cytosol)
   Genes: ERR2221310.contigs.RAST.CDS.3092

22. Phosphoribosylpyrophosphate Synthetase (PRPPS), EC 2.7.6.1
   ATP + alpha-D-Ribose 5-phosphate <-> AMP + proton + 5-Phospho-alpha-D-ribose 1-diphosphate  (cytosol)
   Genes: ERR2221310.contigs.RAST.CDS.1704 or ERR2221310.contigs.RAST.CDS.2734

23. Ribokinase (RBK), EC 2.7.1.15
   ATP + D-ribose -> ADP + proton + alpha-D-Ribose 5-phosphate  (cytosol)
   Genes: ERR2221310.contigs.RAST.CDS.1885

24. D-Ribulokinase (RBK_D), EC 2.7.1.47
   ATP + D-ribulose -> ADP + proton + D-ribulose 5-phosphate(2-)  (cytosol)
   Genes: ERR2221310.contigs.RAST.CDS.1825

25. L-ribulokinase (L-ribulose) (RBK_L1), EC 2.7.1.16
   ATP + L-Ribulose -> ADP + proton + L-Ribulose 5-phosphate  (cytosol)
   Genes: ERR2221310.contigs.RAST.CDS.1825

26. Xylulokinase (XYLK), EC 2.7.1.17
   ATP + D-xylulose -> ADP + proton + D-xylulose 5-phosphate(2-)  (cytosol)
   Genes: ERR2221310.contigs.RAST.CDS.420